# OGLUM03G06750 targets (part 6 of 7)

Organism: Oryza glumaepatula
Source: PlantRegMap
Method: promoter scan with the factor's binding motif, no further support

Genes with the motif in their promoter, continued:
OGLUM08G06880, OGLUM08G06950, OGLUM08G06970, OGLUM08G07010, OGLUM08G07020, OGLUM08G07040, OGLUM08G07050, OGLUM08G07060, OGLUM08G07070, OGLUM08G07100, OGLUM08G07130, OGLUM08G07170, OGLUM08G07180, OGLUM08G07190, OGLUM08G07220, OGLUM08G07240, OGLUM08G07260, OGLUM08G07280, OGLUM08G07310, OGLUM08G07350, OGLUM08G07370, OGLUM08G07380, OGLUM08G07390, OGLUM08G07400, OGLUM08G07500,
OGLUM08G07510, OGLUM08G07540, OGLUM08G07610, OGLUM08G07630, OGLUM08G07640, OGLUM08G07660, OGLUM08G07670, OGLUM08G07720, OGLUM08G07730, OGLUM08G07760, OGLUM08G07780, OGLUM08G07790, OGLUM08G07800, OGLUM08G07810, OGLUM08G07830, OGLUM08G07880, OGLUM08G07890, OGLUM08G07960, OGLUM08G07980, OGLUM08G08000, OGLUM08G08040, OGLUM08G08050, OGLUM08G08060, OGLUM08G08080, OGLUM08G08100,
OGLUM08G08110, OGLUM08G08150, OGLUM08G08170, OGLUM08G08200, OGLUM08G08230, OGLUM08G08240, OGLUM08G08250, OGLUM08G08260, OGLUM08G08280, OGLUM08G08310, OGLUM08G08380, OGLUM08G08390, OGLUM08G08410, OGLUM08G08420, OGLUM08G08430, OGLUM08G08460, OGLUM08G08470, OGLUM08G08480, OGLUM08G08490, OGLUM08G08500, OGLUM08G08580, OGLUM08G08610, OGLUM08G08620, OGLUM08G08650, OGLUM08G08660,
OGLUM08G08730, OGLUM08G08740, OGLUM08G08770, OGLUM08G08790, OGLUM08G08800, OGLUM08G08830, OGLUM08G08850, OGLUM08G08890, OGLUM08G08900, OGLUM08G08910, OGLUM08G08940, OGLUM08G08960, OGLUM08G08980, OGLUM08G08990, OGLUM08G09010, OGLUM08G09030, OGLUM08G09070, OGLUM08G09110, OGLUM08G09120, OGLUM08G09130, OGLUM08G09150, OGLUM08G09160, OGLUM08G09200, OGLUM08G09210, OGLUM08G09230,
OGLUM08G09260, OGLUM08G09280, OGLUM08G09290, OGLUM08G09360, OGLUM08G09380, OGLUM08G09420, OGLUM08G09430, OGLUM08G09480, OGLUM08G09500, OGLUM08G09520, OGLUM08G09530, OGLUM08G09540, OGLUM08G09550, OGLUM08G09560, OGLUM08G09580, OGLUM08G09590, OGLUM08G09600, OGLUM08G09610, OGLUM08G09680, OGLUM08G09710, OGLUM08G09720, OGLUM08G09790, OGLUM08G09820, OGLUM08G09830, OGLUM08G09840,
OGLUM08G09850, OGLUM08G09870, OGLUM08G09940, OGLUM08G09960, OGLUM08G09970, OGLUM08G09980, OGLUM08G10000, OGLUM08G10010, OGLUM08G10020, OGLUM08G10030, OGLUM08G10040, OGLUM08G10160, OGLUM08G10170, OGLUM08G10190, OGLUM08G10230, OGLUM08G10240, OGLUM08G10250, OGLUM08G10260, OGLUM08G10290, OGLUM08G10300, OGLUM08G10330, OGLUM08G10370, OGLUM08G10410, OGLUM08G10440, OGLUM08G10480,
OGLUM08G10490, OGLUM08G10500, OGLUM08G10510, OGLUM08G10600, OGLUM08G10610, OGLUM08G10620, OGLUM08G10640, OGLUM08G10650, OGLUM08G10660, OGLUM08G10670, OGLUM08G10680, OGLUM08G10740, OGLUM08G10750, OGLUM08G10760, OGLUM08G10830, OGLUM08G10840, OGLUM08G10870, OGLUM08G10880, OGLUM08G10890, OGLUM08G10950, OGLUM08G10970, OGLUM08G11000, OGLUM08G11010, OGLUM08G11020, OGLUM08G11050,
OGLUM08G11060, OGLUM08G11100, OGLUM08G11110, OGLUM08G11130, OGLUM08G11160, OGLUM08G11210, OGLUM08G11230, OGLUM08G11250, OGLUM08G11330, OGLUM08G11340, OGLUM08G11360, OGLUM08G11400, OGLUM08G11410, OGLUM08G11420, OGLUM08G11440, OGLUM08G11450, OGLUM08G11470, OGLUM08G11480, OGLUM08G11530, OGLUM08G11540, OGLUM08G11550, OGLUM08G11570, OGLUM08G11590, OGLUM08G11610, OGLUM08G11640,
OGLUM08G11680, OGLUM08G11740, OGLUM08G11790, OGLUM08G11800, OGLUM08G11830, OGLUM08G11840, OGLUM08G11880, OGLUM08G11900, OGLUM08G11940, OGLUM08G11950, OGLUM08G11960, OGLUM08G12000, OGLUM08G12100, OGLUM08G12130, OGLUM08G12150, OGLUM08G12170, OGLUM08G12180, OGLUM08G12190, OGLUM08G12200, OGLUM08G12300, OGLUM08G12310, OGLUM08G12340, OGLUM08G12410, OGLUM08G12450, OGLUM08G12540,
OGLUM08G12550, OGLUM08G12600, OGLUM08G12620, OGLUM08G12720, OGLUM08G12760, OGLUM08G12820, OGLUM08G12890, OGLUM08G12900, OGLUM08G12920, OGLUM08G13000, OGLUM08G13010, OGLUM08G13020, OGLUM08G13040, OGLUM08G13060, OGLUM08G13080, OGLUM08G13140, OGLUM08G13220, OGLUM08G13240, OGLUM08G13250, OGLUM08G13280, OGLUM08G13330, OGLUM08G13350, OGLUM08G13470, OGLUM08G13690, OGLUM08G13700,
OGLUM08G13730, OGLUM08G13820, OGLUM08G13870, OGLUM08G13890, OGLUM08G13910, OGLUM08G13920, OGLUM08G13940, OGLUM08G13970, OGLUM08G13980, OGLUM08G13990, OGLUM08G14000, OGLUM08G14010, OGLUM08G14020, OGLUM08G14030, OGLUM08G14040, OGLUM08G14090, OGLUM08G14130, OGLUM08G14170, OGLUM08G14180, OGLUM08G14210, OGLUM08G14230, OGLUM08G14240, OGLUM08G14280, OGLUM08G14310, OGLUM08G14320,
OGLUM08G14350, OGLUM08G14370, OGLUM08G14410, OGLUM08G14460, OGLUM08G14480, OGLUM08G14490, OGLUM08G14520, OGLUM08G14530, OGLUM08G14540, OGLUM08G14700, OGLUM08G14710, OGLUM08G14720, OGLUM08G14730, OGLUM08G14740, OGLUM08G14750, OGLUM08G14790, OGLUM08G14810, OGLUM08G14830, OGLUM08G14880, OGLUM08G14950, OGLUM08G14960, OGLUM08G14990, OGLUM08G15000, OGLUM08G15020, OGLUM08G15070,
OGLUM08G15080, OGLUM08G15090, OGLUM08G15140, OGLUM08G15160, OGLUM08G15170, OGLUM08G15210, OGLUM08G15220, OGLUM08G15270, OGLUM08G15310, OGLUM08G15330, OGLUM08G15350, OGLUM08G15390, OGLUM08G15400, OGLUM08G15420, OGLUM08G15430, OGLUM08G15480, OGLUM08G15500, OGLUM08G15510, OGLUM08G15520, OGLUM08G15530, OGLUM08G15540, OGLUM08G15550, OGLUM08G15570, OGLUM08G15580, OGLUM08G15600,
OGLUM08G15610, OGLUM08G15670, OGLUM08G15680, OGLUM08G15690, OGLUM08G15700, OGLUM08G15710, OGLUM08G15730, OGLUM08G15740, OGLUM08G15760, OGLUM08G15780, OGLUM08G15830, OGLUM08G15860, OGLUM08G15870, OGLUM08G15930, OGLUM08G15960, OGLUM08G15980, OGLUM08G15990, OGLUM08G16010, OGLUM08G16030, OGLUM08G16080, OGLUM08G16090, OGLUM08G16130, OGLUM08G16160, OGLUM08G16170, OGLUM08G16180,
OGLUM08G16190, OGLUM08G16220, OGLUM08G16320, OGLUM08G16340, OGLUM08G16380, OGLUM08G16390, OGLUM08G16400, OGLUM08G16410, OGLUM08G16440, OGLUM08G16470, OGLUM08G16480, OGLUM08G16500, OGLUM08G16520, OGLUM08G16530, OGLUM08G16570, OGLUM08G16580, OGLUM08G16600, OGLUM08G16620, OGLUM08G16660, OGLUM08G16710, OGLUM08G16740, OGLUM08G16790, OGLUM08G16810, OGLUM08G16820, OGLUM08G16830,
OGLUM08G16880, OGLUM08G16910, OGLUM08G16940, OGLUM08G16950, OGLUM08G16960, OGLUM08G16980, OGLUM08G16990, OGLUM08G17000, OGLUM08G17030, OGLUM08G17070, OGLUM08G17190, OGLUM08G17230, OGLUM08G17260, OGLUM08G17270, OGLUM08G17290, OGLUM08G17310, OGLUM08G17320, OGLUM08G17330, OGLUM08G17340, OGLUM08G17350, OGLUM08G17360, OGLUM08G17390, OGLUM08G17420, OGLUM08G17440, OGLUM08G17450,
OGLUM08G17470, OGLUM08G17500, OGLUM08G17510, OGLUM08G17540, OGLUM08G17550, OGLUM08G17560, OGLUM08G17570, OGLUM08G17610, OGLUM08G17620, OGLUM08G17670, OGLUM08G17690, OGLUM08G17710, OGLUM08G17730, OGLUM08G17760, OGLUM08G17770, OGLUM08G17790, OGLUM08G17860, OGLUM08G17880, OGLUM08G17890, OGLUM08G17910, OGLUM08G17950, OGLUM08G17970, OGLUM08G17980, OGLUM08G18010, OGLUM08G18020,
OGLUM08G18030, OGLUM08G18080, OGLUM08G18090, OGLUM08G18100, OGLUM08G18110, OGLUM08G18130, OGLUM08G18150, OGLUM08G18210, OGLUM08G18230, OGLUM08G18280, OGLUM08G18290, OGLUM08G18300, OGLUM08G18330, OGLUM08G18340, OGLUM08G18380, OGLUM08G18390, OGLUM08G18440, OGLUM08G18500, OGLUM08G18510, OGLUM08G18520, OGLUM08G18540, OGLUM08G18620, OGLUM08G18630, OGLUM08G18640, OGLUM08G18650,
OGLUM08G18660, OGLUM08G18670, OGLUM08G18720, OGLUM08G18750, OGLUM08G18790, OGLUM08G18800, OGLUM08G18810, OGLUM08G18820, OGLUM08G18830, OGLUM08G18850, OGLUM08G18880, OGLUM08G18890, OGLUM08G18940, OGLUM08G18960, OGLUM08G18970, OGLUM08G18980, OGLUM08G18990, OGLUM08G19000, OGLUM08G19020, OGLUM08G19030, OGLUM08G19040, OGLUM08G19070, OGLUM08G19100, OGLUM08G19110, OGLUM08G19200,
OGLUM08G19210, OGLUM08G19270, OGLUM08G19280, OGLUM08G19290, OGLUM08G19300, OGLUM08G19310, OGLUM08G19360, OGLUM08G19390, OGLUM08G19420, OGLUM08G19430, OGLUM08G19440, OGLUM08G19500, OGLUM08G19520, OGLUM08G19530, OGLUM08G19550, OGLUM08G19580, OGLUM08G19610, OGLUM08G19620, OGLUM08G19630, OGLUM08G19640, OGLUM08G19710, OGLUM08G19750, OGLUM08G19760, OGLUM08G19790, OGLUM08G19840,
OGLUM08G19860, OGLUM08G19890, OGLUM08G19910, OGLUM08G19940, OGLUM08G19970, OGLUM08G19990, OGLUM08G20010, OGLUM08G20040, OGLUM08G20050, OGLUM08G20060, OGLUM08G20090, OGLUM08G20100, OGLUM08G20110, OGLUM08G20130, OGLUM08G20170, OGLUM08G20190, OGLUM08G20220, OGLUM08G20280, OGLUM08G20330, OGLUM08G20350, OGLUM08G20370, OGLUM08G20380, OGLUM08G20410, OGLUM08G20440, OGLUM08G20470,
OGLUM08G20490, OGLUM08G20510, OGLUM08G20540, OGLUM08G20560, OGLUM08G20570, OGLUM08G20580, OGLUM08G20620, OGLUM08G20630, OGLUM08G20730, OGLUM08G20770, OGLUM08G20810, OGLUM08G20840, OGLUM08G20850, OGLUM08G20890, OGLUM08G20920, OGLUM08G20940, OGLUM08G20950, OGLUM08G20970, OGLUM08G20990, OGLUM08G21020, OGLUM08G21050, OGLUM08G21100, OGLUM08G21110, OGLUM08G21130, OGLUM08G21140,
OGLUM08G21170, OGLUM08G21210, OGLUM08G21260, OGLUM08G21290, OGLUM08G21300, OGLUM08G21320, OGLUM08G21340, OGLUM08G21350, OGLUM08G21360, OGLUM08G21400, OGLUM08G21420, OGLUM08G21430, OGLUM08G21440, OGLUM08G21470, OGLUM08G21510, OGLUM08G21520, OGLUM08G21530, OGLUM08G21540, OGLUM08G21550, OGLUM08G21560, OGLUM08G21580, OGLUM08G21660, OGLUM08G21690, OGLUM08G21700, OGLUM08G21720,
OGLUM08G21730, OGLUM08G21740, OGLUM08G21750, OGLUM08G21770, OGLUM08G21780, OGLUM08G21790, OGLUM08G21820, OGLUM08G21840, OGLUM08G21850, OGLUM08G21900, OGLUM08G21920, OGLUM08G21950, OGLUM08G21960, OGLUM08G21970, OGLUM08G22000, OGLUM08G22010, OGLUM08G22030, OGLUM08G22040, OGLUM08G22050, OGLUM08G22080, OGLUM08G22110, OGLUM08G22150, OGLUM08G22160, OGLUM08G22260, OGLUM08G22280,
OGLUM08G22310, OGLUM08G22350, OGLUM08G22370, OGLUM08G22380, OGLUM08G22400, OGLUM08G22420, OGLUM08G22470, OGLUM08G22490, OGLUM08G22500, OGLUM08G22560, OGLUM08G22590, OGLUM08G22600, OGLUM08G22630, OGLUM08G22650, OGLUM08G22680, OGLUM08G22690, OGLUM08G22720, OGLUM08G22750, OGLUM08G22810, OGLUM08G22850, OGLUM08G22860, OGLUM08G22870, OGLUM08G22880, OGLUM08G22900, OGLUM08G22910,
OGLUM08G22920, OGLUM08G23040, OGLUM08G23050, OGLUM08G23060, OGLUM08G23070, OGLUM08G23120, OGLUM08G23160, OGLUM08G23180, OGLUM08G23190, OGLUM08G23200, OGLUM08G23210, OGLUM08G23220, OGLUM08G23260, OGLUM08G23290, OGLUM08G23330, OGLUM08G23340, OGLUM08G23390, OGLUM08G23400, OGLUM08G23410, OGLUM08G23420, OGLUM08G23490, OGLUM08G23500, OGLUM08G23510, OGLUM08G23520, OGLUM08G23590,
OGLUM08G23640, OGLUM08G23650, OGLUM08G23660, OGLUM08G23680, OGLUM08G23690, OGLUM08G23720, OGLUM08G23730, OGLUM08G23750, OGLUM08G23760, OGLUM08G23770, OGLUM08G23780, OGLUM08G23790, OGLUM08G23830, OGLUM08G23850, OGLUM08G23880, OGLUM08G23890, OGLUM08G23910, OGLUM08G23970, OGLUM08G23980, OGLUM08G23990, OGLUM08G24090, OGLUM08G24150, OGLUM08G24180, OGLUM08G24190, OGLUM08G24200,
OGLUM08G24220, OGLUM08G24240, OGLUM08G24270, OGLUM08G24290, OGLUM08G24300, OGLUM08G24580, OGLUM08G24600, OGLUM08G24610, OGLUM08G24640, OGLUM08G24660, OGLUM08G24700, OGLUM08G24710, OGLUM08G24730, OGLUM08G24740, OGLUM08G24760, OGLUM08G24770, OGLUM08G24790, OGLUM08G24810, OGLUM08G24820, OGLUM08G24840, OGLUM08G24860, OGLUM08G24870, OGLUM08G24880, OGLUM08G24930, OGLUM08G24960,
OGLUM08G24980, OGLUM08G24990, OGLUM08G25000, OGLUM08G25060, OGLUM08G25100, OGLUM08G25110, OGLUM08G25130, OGLUM08G25150, OGLUM08G25160, OGLUM08G25190, OGLUM08G25240, OGLUM08G25250, OGLUM08G25290, OGLUM08G25300, OGLUM08G25320, OGLUM08G25360, OGLUM08G25370, OGLUM08G25400, OGLUM08G25410, OGLUM08G25440, OGLUM08G25500, OGLUM08G25510, OGLUM08G25520, OGLUM08G25540, OGLUM08G25560,
OGLUM08G25570, OGLUM08G25620, OGLUM09G00010, OGLUM09G00040, OGLUM09G00050, OGLUM09G00060, OGLUM09G00070, OGLUM09G00100, OGLUM09G00120, OGLUM09G00140, OGLUM09G00160, OGLUM09G00240, OGLUM09G00250, OGLUM09G00330, OGLUM09G00360, OGLUM09G00430, OGLUM09G00450, OGLUM09G00470, OGLUM09G00490, OGLUM09G00500, OGLUM09G00510, OGLUM09G00530, OGLUM09G00570, OGLUM09G00630, OGLUM09G00640,
OGLUM09G00700, OGLUM09G00710, OGLUM09G00730, OGLUM09G00770, OGLUM09G00780, OGLUM09G00800, OGLUM09G00810, OGLUM09G00830, OGLUM09G00840, OGLUM09G00860, OGLUM09G00870, OGLUM09G00880, OGLUM09G00900, OGLUM09G00910, OGLUM09G00980, OGLUM09G01030, OGLUM09G01040, OGLUM09G01050, OGLUM09G01060, OGLUM09G01070, OGLUM09G01140, OGLUM09G01150, OGLUM09G01170, OGLUM09G01180, OGLUM09G01210,
OGLUM09G01260, OGLUM09G01280, OGLUM09G01300, OGLUM09G01310, OGLUM09G01330, OGLUM09G01440, OGLUM09G01480, OGLUM09G01520, OGLUM09G01580, OGLUM09G01600, OGLUM09G01650, OGLUM09G01660, OGLUM09G01670, OGLUM09G01700, OGLUM09G01780, OGLUM09G01790, OGLUM09G01810, OGLUM09G01830, OGLUM09G01840, OGLUM09G01850, OGLUM09G01860, OGLUM09G01880, OGLUM09G02010, OGLUM09G02030, OGLUM09G02050,
OGLUM09G02080, OGLUM09G02090, OGLUM09G02100, OGLUM09G02140, OGLUM09G02190, OGLUM09G02200, OGLUM09G02310, OGLUM09G02400, OGLUM09G02450, OGLUM09G02480, OGLUM09G02500, OGLUM09G02580, OGLUM09G02640, OGLUM09G02690, OGLUM09G02700, OGLUM09G02710, OGLUM09G02730, OGLUM09G02770, OGLUM09G02780, OGLUM09G02810, OGLUM09G02850, OGLUM09G02860, OGLUM09G02870, OGLUM09G02910, OGLUM09G02920,
OGLUM09G02940, OGLUM09G02960, OGLUM09G03010, OGLUM09G03020, OGLUM09G03030, OGLUM09G03070, OGLUM09G03090, OGLUM09G03100, OGLUM09G03110, OGLUM09G03120, OGLUM09G03150, OGLUM09G03160, OGLUM09G03170, OGLUM09G03180, OGLUM09G03200, OGLUM09G03250, OGLUM09G03260, OGLUM09G03300, OGLUM09G03310, OGLUM09G03360, OGLUM09G03390, OGLUM09G03400, OGLUM09G03440, OGLUM09G03460, OGLUM09G03500,
OGLUM09G03520, OGLUM09G03540, OGLUM09G03560, OGLUM09G03580, OGLUM09G03640, OGLUM09G03680, OGLUM09G03690, OGLUM09G03700, OGLUM09G03720, OGLUM09G03730, OGLUM09G03750, OGLUM09G03760, OGLUM09G03770, OGLUM09G03780, OGLUM09G03790, OGLUM09G03820, OGLUM09G03840, OGLUM09G03850, OGLUM09G03860, OGLUM09G03870, OGLUM09G03900, OGLUM09G03930, OGLUM09G03940, OGLUM09G03970, OGLUM09G04010,
OGLUM09G04040, OGLUM09G04050, OGLUM09G04080, OGLUM09G04090, OGLUM09G04100, OGLUM09G04110, OGLUM09G04170, OGLUM09G04210, OGLUM09G04240, OGLUM09G04250, OGLUM09G04290, OGLUM09G04330, OGLUM09G04340, OGLUM09G04370, OGLUM09G04380, OGLUM09G04410, OGLUM09G04430, OGLUM09G04460, OGLUM09G04520, OGLUM09G04530, OGLUM09G04550, OGLUM09G04570, OGLUM09G04590, OGLUM09G04630, OGLUM09G04640,
OGLUM09G04650, OGLUM09G04690, OGLUM09G04700, OGLUM09G04710, OGLUM09G04870, OGLUM09G04990, OGLUM09G05040, OGLUM09G05070, OGLUM09G05090, OGLUM09G05100, OGLUM09G05120, OGLUM09G05150, OGLUM09G05160, OGLUM09G05180, OGLUM09G05200, OGLUM09G05250, OGLUM09G05260, OGLUM09G05450, OGLUM09G05470, OGLUM09G05480, OGLUM09G05530, OGLUM09G05550, OGLUM09G05560, OGLUM09G05610, OGLUM09G05640,
OGLUM09G05660, OGLUM09G05680, OGLUM09G05730, OGLUM09G05770, OGLUM09G05780, OGLUM09G05800, OGLUM09G05820, OGLUM09G05900, OGLUM09G05920, OGLUM09G06010, OGLUM09G06020, OGLUM09G06030, OGLUM09G06040, OGLUM09G06060, OGLUM09G06100, OGLUM09G06120, OGLUM09G06190, OGLUM09G06200, OGLUM09G06210, OGLUM09G06220, OGLUM09G06240, OGLUM09G06250, OGLUM09G06260, OGLUM09G06270, OGLUM09G06340,
OGLUM09G06370, OGLUM09G06400, OGLUM09G06430, OGLUM09G06460, OGLUM09G06540, OGLUM09G06580, OGLUM09G06590, OGLUM09G06600, OGLUM09G06620, OGLUM09G06680, OGLUM09G06690, OGLUM09G06700, OGLUM09G06740, OGLUM09G06770, OGLUM09G06780, OGLUM09G06800, OGLUM09G06870, OGLUM09G06940, OGLUM09G06950, OGLUM09G07140, OGLUM09G07150, OGLUM09G07170, OGLUM09G07210, OGLUM09G07220, OGLUM09G07280,
OGLUM09G07310, OGLUM09G07340, OGLUM09G07470, OGLUM09G07530, OGLUM09G07570, OGLUM09G07590, OGLUM09G07670, OGLUM09G07680, OGLUM09G07700, OGLUM09G07710, OGLUM09G07720, OGLUM09G07760, OGLUM09G07790, OGLUM09G07810, OGLUM09G07820, OGLUM09G07840, OGLUM09G07860, OGLUM09G07880, OGLUM09G07930, OGLUM09G07950, OGLUM09G07980, OGLUM09G08020, OGLUM09G08060, OGLUM09G08070, OGLUM09G08120,
OGLUM09G08150, OGLUM09G08180, OGLUM09G08200, OGLUM09G08210, OGLUM09G08220, OGLUM09G08230, OGLUM09G08260, OGLUM09G08320, OGLUM09G08450, OGLUM09G08460, OGLUM09G08470, OGLUM09G08490, OGLUM09G08500, OGLUM09G08520, OGLUM09G08530, OGLUM09G08540, OGLUM09G08550, OGLUM09G08560, OGLUM09G08590, OGLUM09G08610, OGLUM09G08640, OGLUM09G08650, OGLUM09G08660, OGLUM09G08680, OGLUM09G08700,
OGLUM09G08710, OGLUM09G08780, OGLUM09G08790, OGLUM09G08810, OGLUM09G08830, OGLUM09G08870, OGLUM09G08880, OGLUM09G08890, OGLUM09G08910, OGLUM09G08930, OGLUM09G08940, OGLUM09G08960, OGLUM09G08970, OGLUM09G08990, OGLUM09G09000, OGLUM09G09040, OGLUM09G09060, OGLUM09G09090, OGLUM09G09100, OGLUM09G09120, OGLUM09G09130, OGLUM09G09180, OGLUM09G09190, OGLUM09G09230, OGLUM09G09250,
OGLUM09G09270, OGLUM09G09280, OGLUM09G09290, OGLUM09G09350, OGLUM09G09380, OGLUM09G09390, OGLUM09G09400, OGLUM09G09440, OGLUM09G09460, OGLUM09G09500, OGLUM09G09510, OGLUM09G09580, OGLUM09G09600, OGLUM09G09610, OGLUM09G09620, OGLUM09G09640, OGLUM09G09650, OGLUM09G09690, OGLUM09G09700, OGLUM09G09710, OGLUM09G09720, OGLUM09G09770, OGLUM09G09780, OGLUM09G09810, OGLUM09G09830,
OGLUM09G09840, OGLUM09G09930, OGLUM09G09940, OGLUM09G09960, OGLUM09G09970, OGLUM09G10020, OGLUM09G10050, OGLUM09G10100, OGLUM09G10110, OGLUM09G10120, OGLUM09G10160, OGLUM09G10230, OGLUM09G10250, OGLUM09G10260, OGLUM09G10300, OGLUM09G10310, OGLUM09G10330, OGLUM09G10340, OGLUM09G10350, OGLUM09G10360, OGLUM09G10370, OGLUM09G10400, OGLUM09G10450, OGLUM09G10470, OGLUM09G10490,
OGLUM09G10500, OGLUM09G10520, OGLUM09G10530, OGLUM09G10580, OGLUM09G10590, OGLUM09G10600, OGLUM09G10630, OGLUM09G10670, OGLUM09G10680, OGLUM09G10690, OGLUM09G10710, OGLUM09G10750, OGLUM09G10760, OGLUM09G10780, OGLUM09G10830, OGLUM09G10840, OGLUM09G10850, OGLUM09G10900, OGLUM09G10950, OGLUM09G10960, OGLUM09G10970, OGLUM09G10980, OGLUM09G11030, OGLUM09G11080, OGLUM09G11090,
OGLUM09G11110, OGLUM09G11120, OGLUM09G11130, OGLUM09G11160, OGLUM09G11220, OGLUM09G11230, OGLUM09G11270, OGLUM09G11290, OGLUM09G11320, OGLUM09G11370, OGLUM09G11390, OGLUM09G11400, OGLUM09G11410, OGLUM09G11470, OGLUM09G11490, OGLUM09G11560, OGLUM09G11570, OGLUM09G11590, OGLUM09G11630, OGLUM09G11660, OGLUM09G11690, OGLUM09G11700, OGLUM09G11730, OGLUM09G11760, OGLUM09G11770,
OGLUM09G11790, OGLUM09G11810, OGLUM09G11820, OGLUM09G11850, OGLUM09G11900, OGLUM09G11920, OGLUM09G11960, OGLUM09G11970, OGLUM09G11990, OGLUM09G12000, OGLUM09G12020, OGLUM09G12030, OGLUM09G12050, OGLUM09G12060, OGLUM09G12080, OGLUM09G12090, OGLUM09G12130, OGLUM09G12210, OGLUM09G12240, OGLUM09G12260, OGLUM09G12300, OGLUM09G12330, OGLUM09G12350, OGLUM09G12360, OGLUM09G12370,
OGLUM09G12380, OGLUM09G12410, OGLUM09G12430, OGLUM09G12500, OGLUM09G12510, OGLUM09G12530, OGLUM09G12550, OGLUM09G12570, OGLUM09G12630, OGLUM09G12640, OGLUM09G12650, OGLUM09G12660, OGLUM09G12670, OGLUM09G12710, OGLUM09G12730, OGLUM09G12840, OGLUM09G12850, OGLUM09G12860, OGLUM09G12870, OGLUM09G12890, OGLUM09G12930, OGLUM09G12960, OGLUM09G12970, OGLUM09G12990, OGLUM09G13000,
OGLUM09G13080, OGLUM09G13090, OGLUM09G13110, OGLUM09G13180, OGLUM09G13230, OGLUM09G13300, OGLUM09G13340, OGLUM09G13380, OGLUM09G13390, OGLUM09G13420, OGLUM09G13430, OGLUM09G13460, OGLUM09G13530, OGLUM09G13540, OGLUM09G13550, OGLUM09G13590, OGLUM09G13610, OGLUM09G13620, OGLUM09G13650, OGLUM09G13690, OGLUM09G13700, OGLUM09G13720, OGLUM09G13730, OGLUM09G13790, OGLUM09G13800,
OGLUM09G13820, OGLUM09G13830, OGLUM09G13880, OGLUM09G13900, OGLUM09G13950, OGLUM09G13970, OGLUM09G13990, OGLUM09G14010, OGLUM09G14060, OGLUM09G14100, OGLUM09G14170, OGLUM09G14190, OGLUM09G14220, OGLUM09G14240, OGLUM09G14270, OGLUM09G14280, OGLUM09G14290, OGLUM09G14320, OGLUM09G14330, OGLUM09G14370, OGLUM09G14380, OGLUM09G14420, OGLUM09G14440, OGLUM09G14450, OGLUM09G14460,
OGLUM09G14470, OGLUM09G14480, OGLUM09G14500, OGLUM09G14510, OGLUM09G14520, OGLUM09G14530, OGLUM09G14540, OGLUM09G14550, OGLUM09G14560, OGLUM09G14590, OGLUM09G14600, OGLUM09G14620, OGLUM09G14640, OGLUM09G14650, OGLUM09G14680, OGLUM09G14690, OGLUM09G14710, OGLUM09G14720, OGLUM09G14730, OGLUM09G14750, OGLUM09G14760, OGLUM09G14770, OGLUM09G14810, OGLUM09G14820, OGLUM09G14830,
OGLUM09G14870, OGLUM09G14910, OGLUM09G14920, OGLUM09G14940, OGLUM09G14960, OGLUM09G14970, OGLUM09G14980, OGLUM09G15010, OGLUM09G15080, OGLUM09G15090, OGLUM09G15120, OGLUM09G15190, OGLUM09G15200, OGLUM09G15260, OGLUM09G15310, OGLUM09G15320, OGLUM09G15340, OGLUM09G15350, OGLUM09G15420, OGLUM09G15430, OGLUM09G15440, OGLUM09G15450, OGLUM09G15460, OGLUM09G15470, OGLUM09G15490,
OGLUM09G15510, OGLUM09G15530, OGLUM09G15540, OGLUM09G15560, OGLUM09G15570, OGLUM09G15600, OGLUM09G15620, OGLUM09G15630, OGLUM09G15640, OGLUM09G15650, OGLUM09G15690, OGLUM09G15710, OGLUM09G15720, OGLUM09G15730, OGLUM09G15740, OGLUM09G15760, OGLUM09G15780, OGLUM09G15810, OGLUM09G15840, OGLUM09G15850, OGLUM09G15870, OGLUM09G15880, OGLUM09G15900, OGLUM09G15910, OGLUM09G15920,
OGLUM09G15930, OGLUM09G15950, OGLUM09G15960, OGLUM09G15980, OGLUM09G16000, OGLUM09G16010, OGLUM09G16020, OGLUM09G16030, OGLUM09G16040, OGLUM09G16050, OGLUM09G16060, OGLUM09G16070, OGLUM09G16080, OGLUM09G16090, OGLUM09G16100, OGLUM09G16110, OGLUM09G16120, OGLUM09G16140, OGLUM09G16150, OGLUM09G16170, OGLUM09G16180, OGLUM09G16190, OGLUM09G16240, OGLUM09G16250, OGLUM09G16260,
OGLUM09G16290, OGLUM09G16300, OGLUM09G16320, OGLUM09G16380, OGLUM09G16500, OGLUM09G16510, OGLUM09G16550, OGLUM09G16570, OGLUM09G16580, OGLUM09G16630, OGLUM09G16700, OGLUM09G16730, OGLUM09G16780, OGLUM09G16790, OGLUM09G16800, OGLUM09G16850, OGLUM09G16890, OGLUM09G16950, OGLUM09G16960, OGLUM09G16980, OGLUM09G16990, OGLUM09G17010, OGLUM09G17020, OGLUM09G17030, OGLUM09G17040,
OGLUM09G17050, OGLUM09G17080, OGLUM09G17090, OGLUM09G17100, OGLUM09G17120, OGLUM09G17140, OGLUM09G17150, OGLUM09G17160, OGLUM09G17170, OGLUM09G17180, OGLUM09G17220, OGLUM09G17230, OGLUM09G17250, OGLUM09G17280, OGLUM09G17290, OGLUM09G17300, OGLUM09G17310, OGLUM09G17320, OGLUM09G17330, OGLUM09G17350, OGLUM09G17360, OGLUM09G17380, OGLUM09G17410, OGLUM09G17440, OGLUM09G17450,
OGLUM09G17490, OGLUM09G17510, OGLUM09G17530, OGLUM09G17540, OGLUM09G17550, OGLUM09G17560, OGLUM09G17600, OGLUM09G17610, OGLUM09G17630, OGLUM09G17640, OGLUM09G17670, OGLUM09G17680, OGLUM09G17690, OGLUM09G17700, OGLUM09G17720, OGLUM09G17730, OGLUM09G17750, OGLUM09G17770, OGLUM09G17780, OGLUM09G17790, OGLUM09G17800, OGLUM09G17810, OGLUM09G17820, OGLUM09G17830, OGLUM09G17850,
OGLUM09G17860, OGLUM09G17880, OGLUM09G17890, OGLUM09G17900, OGLUM09G17910, OGLUM09G17950, OGLUM09G17970, OGLUM09G18000, OGLUM09G18010, OGLUM09G18020, OGLUM09G18030, OGLUM09G18040, OGLUM09G18050, OGLUM09G18070, OGLUM09G18090, OGLUM09G18120, OGLUM09G18130, OGLUM09G18150, OGLUM09G18170, OGLUM09G18210, OGLUM09G18240, OGLUM09G18290, OGLUM09G18320, OGLUM09G18330, OGLUM09G18360,
OGLUM09G18370, OGLUM09G18380, OGLUM09G18470, OGLUM09G18480, OGLUM09G18490, OGLUM09G18510, OGLUM09G18520, OGLUM09G18540, OGLUM09G18550, OGLUM09G18560, OGLUM09G18570, OGLUM09G18610, OGLUM09G18630, OGLUM09G18640, OGLUM09G18660, OGLUM09G18680, OGLUM09G18690, OGLUM09G18730, OGLUM09G18750, OGLUM09G18760, OGLUM09G18770, OGLUM09G18790, OGLUM09G18800, OGLUM09G18810, OGLUM09G18860,
OGLUM09G18880, OGLUM09G18920, OGLUM09G18930, OGLUM09G18950, OGLUM09G18960, OGLUM09G18970, OGLUM09G19050, OGLUM09G19110, OGLUM09G19120, OGLUM09G19140, OGLUM09G19170, OGLUM09G19200, OGLUM09G19250, OGLUM09G19270, OGLUM09G19290, OGLUM09G19330, OGLUM09G19420, OGLUM09G19450, OGLUM09G19490, OGLUM09G19510, OGLUM09G19540, OGLUM09G19550, OGLUM09G19570, OGLUM09G19580, OGLUM09G19590,
OGLUM09G19620, OGLUM09G19640, OGLUM09G19660, OGLUM09G19670, OGLUM09G19690, OGLUM09G19700, OGLUM09G19710, OGLUM09G19750, OGLUM09G19790, OGLUM09G19800, OGLUM09G19840, OGLUM09G19910, OGLUM09G19920, OGLUM09G19930, OGLUM09G19970, OGLUM09G19980, OGLUM09G19990, OGLUM09G20020, OGLUM09G20050, OGLUM09G20060, OGLUM09G20070, OGLUM09G20090, OGLUM09G20130, OGLUM09G20140, OGLUM09G20150,
OGLUM09G20200, OGLUM09G20210, OGLUM09G20250, OGLUM09G20260, OGLUM09G20270, OGLUM09G20280, OGLUM09G20300, OGLUM09G20320, OGLUM09G20330, OGLUM09G20390, OGLUM09G20420, OGLUM09G20450, OGLUM09G20480, OGLUM09G20520, OGLUM09G20540, OGLUM09G20600, OGLUM09G20630, OGLUM09G20650, OGLUM09G20670, OGLUM09G20680, OGLUM09G20690, OGLUM09G20730, OGLUM09G20760, OGLUM09G20790, OGLUM09G20800,
OGLUM09G20810, OGLUM09G20860, OGLUM09G20910, OGLUM09G20920, OGLUM09G20960, OGLUM09G21030, OGLUM09G21100, OGLUM09G21130, OGLUM09G21140, OGLUM09G21180, OGLUM09G21200, OGLUM09G21260, OGLUM10G00060, OGLUM10G00070, OGLUM10G00090, OGLUM10G00100, OGLUM10G00120, OGLUM10G00140, OGLUM10G00170, OGLUM10G00190, OGLUM10G00210, OGLUM10G00240, OGLUM10G00270, OGLUM10G00290, OGLUM10G00360,
OGLUM10G00420, OGLUM10G00440, OGLUM10G00460, OGLUM10G00470, OGLUM10G00510, OGLUM10G00530, OGLUM10G00570, OGLUM10G00610, OGLUM10G00620, OGLUM10G00660, OGLUM10G00670, OGLUM10G00690, OGLUM10G00700, OGLUM10G00720, OGLUM10G00780, OGLUM10G00810, OGLUM10G00820, OGLUM10G00830, OGLUM10G00910, OGLUM10G00940, OGLUM10G00960, OGLUM10G00980, OGLUM10G01010, OGLUM10G01080, OGLUM10G01100,
OGLUM10G01120, OGLUM10G01140, OGLUM10G01150, OGLUM10G01200, OGLUM10G01230, OGLUM10G01250, OGLUM10G01310, OGLUM10G01320, OGLUM10G01330, OGLUM10G01390, OGLUM10G01460, OGLUM10G01480, OGLUM10G01500, OGLUM10G01510, OGLUM10G01530, OGLUM10G01550, OGLUM10G01570, OGLUM10G01590, OGLUM10G01630, OGLUM10G01640, OGLUM10G01670, OGLUM10G01690, OGLUM10G01700, OGLUM10G01820, OGLUM10G01830,
OGLUM10G01840, OGLUM10G01870, OGLUM10G01880, OGLUM10G01890, OGLUM10G01920, OGLUM10G01930, OGLUM10G01950, OGLUM10G01970, OGLUM10G02110, OGLUM10G02130, OGLUM10G02140, OGLUM10G02200, OGLUM10G02230, OGLUM10G02260, OGLUM10G02270, OGLUM10G02280, OGLUM10G02290, OGLUM10G02330, OGLUM10G02360, OGLUM10G02370, OGLUM10G02380, OGLUM10G02390, OGLUM10G02400, OGLUM10G02410, OGLUM10G02430,
OGLUM10G02440, OGLUM10G02450, OGLUM10G02520, OGLUM10G02600, OGLUM10G02620, OGLUM10G02630, OGLUM10G02650, OGLUM10G02670, OGLUM10G02700, OGLUM10G02710, OGLUM10G02720, OGLUM10G02740, OGLUM10G02750, OGLUM10G02780, OGLUM10G02800, OGLUM10G02830, OGLUM10G02840, OGLUM10G02850, OGLUM10G02980, OGLUM10G02990, OGLUM10G03000, OGLUM10G03040, OGLUM10G03080, OGLUM10G03110, OGLUM10G03120,
OGLUM10G03140, OGLUM10G03180, OGLUM10G03190, OGLUM10G03220, OGLUM10G03230, OGLUM10G03240, OGLUM10G03270, OGLUM10G03330, OGLUM10G03420, OGLUM10G03430, OGLUM10G03450, OGLUM10G03510, OGLUM10G03560, OGLUM10G03580, OGLUM10G03610, OGLUM10G03620, OGLUM10G03630, OGLUM10G03640, OGLUM10G03660, OGLUM10G03690, OGLUM10G03700, OGLUM10G03720, OGLUM10G03740, OGLUM10G03780, OGLUM10G03840,
OGLUM10G03860, OGLUM10G03880, OGLUM10G03890, OGLUM10G03910, OGLUM10G03980, OGLUM10G04010, OGLUM10G04020, OGLUM10G04090, OGLUM10G04100, OGLUM10G04110, OGLUM10G04120, OGLUM10G04170, OGLUM10G04180, OGLUM10G04200, OGLUM10G04210, OGLUM10G04220, OGLUM10G04230, OGLUM10G04240, OGLUM10G04250, OGLUM10G04270, OGLUM10G04330, OGLUM10G04340, OGLUM10G04380, OGLUM10G04490, OGLUM10G04550,
OGLUM10G04560, OGLUM10G04570, OGLUM10G04660, OGLUM10G04710, OGLUM10G04840, OGLUM10G04890, OGLUM10G04980, OGLUM10G05020, OGLUM10G05060, OGLUM10G05080, OGLUM10G05140, OGLUM10G05160, OGLUM10G05230, OGLUM10G05240, OGLUM10G05290, OGLUM10G05310, OGLUM10G05330, OGLUM10G05390, OGLUM10G05420, OGLUM10G05440, OGLUM10G05450, OGLUM10G05460, OGLUM10G05540, OGLUM10G05550, OGLUM10G05600,
OGLUM10G05630, OGLUM10G05640, OGLUM10G05740, OGLUM10G05770, OGLUM10G05780, OGLUM10G05790, OGLUM10G05930, OGLUM10G05940, OGLUM10G05980, OGLUM10G06010, OGLUM10G06030, OGLUM10G06260, OGLUM10G06270, OGLUM10G06280, OGLUM10G06320, OGLUM10G06390, OGLUM10G06410, OGLUM10G06420, OGLUM10G06470, OGLUM10G06510, OGLUM10G06530, OGLUM10G06580, OGLUM10G06590, OGLUM10G06610, OGLUM10G06620,
OGLUM10G06660, OGLUM10G06670, OGLUM10G06680, OGLUM10G06700, OGLUM10G06810, OGLUM10G06840, OGLUM10G06850, OGLUM10G06900, OGLUM10G06980, OGLUM10G07000, OGLUM10G07030, OGLUM10G07040, OGLUM10G07050, OGLUM10G07180, OGLUM10G07210, OGLUM10G07260, OGLUM10G07270, OGLUM10G07300, OGLUM10G07350, OGLUM10G07390, OGLUM10G07420, OGLUM10G07460, OGLUM10G07470, OGLUM10G07490, OGLUM10G07510,
OGLUM10G07540, OGLUM10G07550, OGLUM10G07560, OGLUM10G07570, OGLUM10G07580, OGLUM10G07600, OGLUM10G07610, OGLUM10G07620, OGLUM10G07680, OGLUM10G07690, OGLUM10G07700, OGLUM10G07770, OGLUM10G07790, OGLUM10G07800, OGLUM10G07810, OGLUM10G07880, OGLUM10G07900, OGLUM10G07930, OGLUM10G07950, OGLUM10G07960, OGLUM10G08000, OGLUM10G08010, OGLUM10G08020, OGLUM10G08030, OGLUM10G08040,
OGLUM10G08060, OGLUM10G08080, OGLUM10G08090, OGLUM10G08130, OGLUM10G08140, OGLUM10G08160, OGLUM10G08170, OGLUM10G08250, OGLUM10G08290, OGLUM10G08300, OGLUM10G08320, OGLUM10G08330, OGLUM10G08340, OGLUM10G08350, OGLUM10G08360, OGLUM10G08420, OGLUM10G08430, OGLUM10G08440, OGLUM10G08450, OGLUM10G08460, OGLUM10G08470, OGLUM10G08480, OGLUM10G08500, OGLUM10G08510, OGLUM10G08520,
OGLUM10G08540, OGLUM10G08580, OGLUM10G08600, OGLUM10G08620, OGLUM10G08650, OGLUM10G08670, OGLUM10G08680, OGLUM10G08690, OGLUM10G08700, OGLUM10G08710, OGLUM10G08720, OGLUM10G08730, OGLUM10G08740, OGLUM10G08760, OGLUM10G08780, OGLUM10G08800, OGLUM10G08840, OGLUM10G08860, OGLUM10G08870, OGLUM10G08890, OGLUM10G08900, OGLUM10G08910, OGLUM10G08920, OGLUM10G08930, OGLUM10G08940,
OGLUM10G08950, OGLUM10G08960, OGLUM10G08990, OGLUM10G09000, OGLUM10G09020, OGLUM10G09040, OGLUM10G09060, OGLUM10G09080, OGLUM10G09170, OGLUM10G09200, OGLUM10G09220, OGLUM10G09260, OGLUM10G09290, OGLUM10G09330, OGLUM10G09340, OGLUM10G09350, OGLUM10G09440, OGLUM10G09450, OGLUM10G09480, OGLUM10G09490, OGLUM10G09520, OGLUM10G09550, OGLUM10G09560, OGLUM10G09570, OGLUM10G09600,
OGLUM10G09610, OGLUM10G09620, OGLUM10G09630, OGLUM10G09640, OGLUM10G09670, OGLUM10G09680, OGLUM10G09710, OGLUM10G09730, OGLUM10G09740, OGLUM10G09760, OGLUM10G09790, OGLUM10G09800, OGLUM10G09830, OGLUM10G09870, OGLUM10G09960, OGLUM10G09980, OGLUM10G09990, OGLUM10G10030, OGLUM10G10040, OGLUM10G10060, OGLUM10G10100, OGLUM10G10110, OGLUM10G10120, OGLUM10G10130, OGLUM10G10140,
OGLUM10G10150, OGLUM10G10160, OGLUM10G10200, OGLUM10G10370, OGLUM10G10380, OGLUM10G10390, OGLUM10G10400, OGLUM10G10460, OGLUM10G10470, OGLUM10G10490, OGLUM10G10500, OGLUM10G10520, OGLUM10G10530, OGLUM10G10550, OGLUM10G10580, OGLUM10G10610, OGLUM10G10620, OGLUM10G10680, OGLUM10G10700, OGLUM10G10710, OGLUM10G10740, OGLUM10G10790, OGLUM10G10850, OGLUM10G10870, OGLUM10G10910,
OGLUM10G10920, OGLUM10G10950, OGLUM10G10960, OGLUM10G10970, OGLUM10G10980, OGLUM10G10990, OGLUM10G11000, OGLUM10G11010, OGLUM10G11060, OGLUM10G11070, OGLUM10G11080, OGLUM10G11120, OGLUM10G11150, OGLUM10G11170, OGLUM10G11210, OGLUM10G11280, OGLUM10G11290, OGLUM10G11320, OGLUM10G11330, OGLUM10G11390, OGLUM10G11470, OGLUM10G11490, OGLUM10G11500, OGLUM10G11530, OGLUM10G11590,
OGLUM10G11650, OGLUM10G11670, OGLUM10G11860, OGLUM10G11890, OGLUM10G11920, OGLUM10G11930, OGLUM10G11940, OGLUM10G11950, OGLUM10G11960, OGLUM10G11970, OGLUM10G11980, OGLUM10G12070, OGLUM10G12080, OGLUM10G12090, OGLUM10G12100, OGLUM10G12110, OGLUM10G12140, OGLUM10G12170, OGLUM10G12180, OGLUM10G12190, OGLUM10G12200, OGLUM10G12220, OGLUM10G12250, OGLUM10G12260, OGLUM10G12270,
OGLUM10G12300, OGLUM10G12310, OGLUM10G12340, OGLUM10G12360, OGLUM10G12380, OGLUM10G12400, OGLUM10G12410, OGLUM10G12420, OGLUM10G12440, OGLUM10G12450, OGLUM10G12470, OGLUM10G12490, OGLUM10G12550, OGLUM10G12560, OGLUM10G12630, OGLUM10G12640, OGLUM10G12650, OGLUM10G12660, OGLUM10G12690, OGLUM10G12700, OGLUM10G12730, OGLUM10G12740, OGLUM10G12770, OGLUM10G12780, OGLUM10G12810,
OGLUM10G12860, OGLUM10G12870, OGLUM10G12880, OGLUM10G12910, OGLUM10G12960, OGLUM10G12970, OGLUM10G13000, OGLUM10G13030, OGLUM10G13060, OGLUM10G13070, OGLUM10G13080, OGLUM10G13110, OGLUM10G13150, OGLUM10G13160, OGLUM10G13230, OGLUM10G13250, OGLUM10G13260, OGLUM10G13270, OGLUM10G13310, OGLUM10G13320, OGLUM10G13350, OGLUM10G13410, OGLUM10G13440, OGLUM10G13480, OGLUM10G13520
